Organism: Tarenaya hassleriana
Source: MapMan bin assignment (PLAZA 5.0)

Genes assigned to this bin (2):
- THA.LOC104801006
- THA.LOC104826133

MapMan bin: Vesicle trafficking > post-Golgi trafficking > clathrin coated vesicle (CCV) machinery > CCV accessory factor activities > clathrin assembly protein (AP180)
Identifier: 22.3.1.8.1
Parent bin: Vesicle trafficking > post-Golgi trafficking > clathrin coated vesicle (CCV) machinery > CCV accessory factor activities
